Gorai.002G177000 targets (part 3 of 5)
Gossypium raimondii, PlantRegMap

Method: promoter scan with the factor's binding motif, no further support

Genes with the motif in their promoter, continued:
Gorai.006G206600, Gorai.006G207700, Gorai.006G208000, Gorai.006G208300, Gorai.006G209000, Gorai.006G210500, Gorai.006G211500, Gorai.006G211900, Gorai.006G212500, Gorai.006G212900, Gorai.006G213100, Gorai.006G214100, Gorai.006G214300, Gorai.006G214700, Gorai.006G214800, Gorai.006G214900, Gorai.006G215400, Gorai.006G216300, Gorai.006G216400, Gorai.006G217100, Gorai.006G217200, Gorai.006G218500, Gorai.006G218700, Gorai.006G219100, Gorai.006G220000,
Gorai.006G220400, Gorai.006G221000, Gorai.006G221800, Gorai.006G222400, Gorai.006G222800, Gorai.006G224700, Gorai.006G224900, Gorai.006G226500, Gorai.006G227500, Gorai.006G227800, Gorai.006G228000, Gorai.006G228100, Gorai.006G228300, Gorai.006G229100, Gorai.006G230600, Gorai.006G231200, Gorai.006G232000, Gorai.006G232100, Gorai.006G232800, Gorai.006G232900, Gorai.006G233100, Gorai.006G233200, Gorai.006G234100, Gorai.006G234300, Gorai.006G234800,
Gorai.006G235200, Gorai.006G235500, Gorai.006G235600, Gorai.006G235700, Gorai.006G235900, Gorai.006G236600, Gorai.006G236900, Gorai.006G237100, Gorai.006G237400, Gorai.006G237700, Gorai.006G238000, Gorai.006G239000, Gorai.006G240300, Gorai.006G241200, Gorai.006G241500, Gorai.006G241600, Gorai.006G242500, Gorai.006G243200, Gorai.006G243500, Gorai.006G243600, Gorai.006G245700, Gorai.006G246400, Gorai.006G247100, Gorai.006G247200, Gorai.006G247600,
Gorai.006G247800, Gorai.006G247900, Gorai.006G248100, Gorai.006G248300, Gorai.006G248900, Gorai.006G249200, Gorai.006G249500, Gorai.006G250300, Gorai.006G250400, Gorai.006G251500, Gorai.006G251800, Gorai.006G251900, Gorai.006G252200, Gorai.006G252400, Gorai.006G253300, Gorai.006G254000, Gorai.006G254200, Gorai.006G254400, Gorai.006G254800, Gorai.006G255000, Gorai.006G255500, Gorai.006G255800, Gorai.006G255900, Gorai.006G256000, Gorai.006G256100,
Gorai.006G256600, Gorai.006G257000, Gorai.006G257200, Gorai.006G258000, Gorai.006G259000, Gorai.006G260200, Gorai.006G260600, Gorai.006G260800, Gorai.006G260900, Gorai.006G261000, Gorai.006G261300, Gorai.006G261400, Gorai.006G261900, Gorai.006G262000, Gorai.006G263600, Gorai.006G264800, Gorai.006G265200, Gorai.006G265700, Gorai.006G265800, Gorai.006G266200, Gorai.006G266300, Gorai.006G268400, Gorai.006G268500, Gorai.006G268900, Gorai.006G269100,
Gorai.006G269700, Gorai.006G269800, Gorai.006G271900, Gorai.006G272000, Gorai.006G272600, Gorai.006G272800, Gorai.006G272900, Gorai.006G273100, Gorai.006G273200, Gorai.006G274200, Gorai.006G274300, Gorai.006G274400, Gorai.006G275300, Gorai.006G275400, Gorai.007G000300, Gorai.007G000400, Gorai.007G001000, Gorai.007G001800, Gorai.007G002000, Gorai.007G002900, Gorai.007G003300, Gorai.007G004200, Gorai.007G004800, Gorai.007G004900, Gorai.007G005000,
Gorai.007G005300, Gorai.007G006400, Gorai.007G006500, Gorai.007G006600, Gorai.007G006800, Gorai.007G007500, Gorai.007G008200, Gorai.007G008700, Gorai.007G009000, Gorai.007G009400, Gorai.007G009700, Gorai.007G010200, Gorai.007G010600, Gorai.007G010900, Gorai.007G011400, Gorai.007G011700, Gorai.007G011900, Gorai.007G012500, Gorai.007G012700, Gorai.007G013700, Gorai.007G014000, Gorai.007G014200, Gorai.007G015400, Gorai.007G015600, Gorai.007G018800,
Gorai.007G019400, Gorai.007G019900, Gorai.007G020000, Gorai.007G021400, Gorai.007G021700, Gorai.007G021800, Gorai.007G022000, Gorai.007G023000, Gorai.007G023100, Gorai.007G024300, Gorai.007G024600, Gorai.007G025300, Gorai.007G025600, Gorai.007G026900, Gorai.007G027000, Gorai.007G028200, Gorai.007G028500, Gorai.007G029700, Gorai.007G029900, Gorai.007G030200, Gorai.007G030400, Gorai.007G031200, Gorai.007G031800, Gorai.007G032700, Gorai.007G032800,
Gorai.007G033100, Gorai.007G034200, Gorai.007G034900, Gorai.007G035500, Gorai.007G036800, Gorai.007G037200, Gorai.007G037500, Gorai.007G038400, Gorai.007G038800, Gorai.007G039000, Gorai.007G039300, Gorai.007G040000, Gorai.007G040600, Gorai.007G041000, Gorai.007G043100, Gorai.007G043500, Gorai.007G043700, Gorai.007G043800, Gorai.007G044300, Gorai.007G044400, Gorai.007G044600, Gorai.007G044700, Gorai.007G044800, Gorai.007G046100, Gorai.007G046900,
Gorai.007G047100, Gorai.007G047800, Gorai.007G047900, Gorai.007G048300, Gorai.007G048800, Gorai.007G049200, Gorai.007G049500, Gorai.007G050200, Gorai.007G050900, Gorai.007G051300, Gorai.007G051600, Gorai.007G051700, Gorai.007G051900, Gorai.007G052700, Gorai.007G052800, Gorai.007G053900, Gorai.007G055100, Gorai.007G055400, Gorai.007G055600, Gorai.007G055700, Gorai.007G056200, Gorai.007G056700, Gorai.007G056900, Gorai.007G057200, Gorai.007G057300,
Gorai.007G058900, Gorai.007G059700, Gorai.007G059900, Gorai.007G060200, Gorai.007G060300, Gorai.007G060500, Gorai.007G061100, Gorai.007G062000, Gorai.007G062600, Gorai.007G062800, Gorai.007G064500, Gorai.007G064600, Gorai.007G064700, Gorai.007G065700, Gorai.007G066100, Gorai.007G067400, Gorai.007G067500, Gorai.007G067800, Gorai.007G068500, Gorai.007G069000, Gorai.007G069600, Gorai.007G069800, Gorai.007G070200, Gorai.007G070900, Gorai.007G073000,
Gorai.007G073100, Gorai.007G074700, Gorai.007G074800, Gorai.007G075300, Gorai.007G076100, Gorai.007G076200, Gorai.007G076400, Gorai.007G077400, Gorai.007G077600, Gorai.007G078500, Gorai.007G078700, Gorai.007G079300, Gorai.007G080300, Gorai.007G081100, Gorai.007G081200, Gorai.007G082000, Gorai.007G082900, Gorai.007G083000, Gorai.007G083600, Gorai.007G084500, Gorai.007G084600, Gorai.007G085600, Gorai.007G085700, Gorai.007G086200, Gorai.007G086500,
Gorai.007G086600, Gorai.007G086700, Gorai.007G087100, Gorai.007G087700, Gorai.007G087800, Gorai.007G088800, Gorai.007G089300, Gorai.007G089700, Gorai.007G089900, Gorai.007G090000, Gorai.007G090100, Gorai.007G090200, Gorai.007G090500, Gorai.007G090700, Gorai.007G091500, Gorai.007G091800, Gorai.007G091900, Gorai.007G093600, Gorai.007G093700, Gorai.007G093800, Gorai.007G094100, Gorai.007G094200, Gorai.007G096000, Gorai.007G096200, Gorai.007G096300,
Gorai.007G097100, Gorai.007G097600, Gorai.007G098000, Gorai.007G098200, Gorai.007G098600, Gorai.007G098900, Gorai.007G101500, Gorai.007G101600, Gorai.007G102000, Gorai.007G102400, Gorai.007G102500, Gorai.007G102800, Gorai.007G103300, Gorai.007G103400, Gorai.007G103700, Gorai.007G104200, Gorai.007G104300, Gorai.007G104600, Gorai.007G104900, Gorai.007G106000, Gorai.007G106800, Gorai.007G107000, Gorai.007G108300, Gorai.007G108800, Gorai.007G109300,
Gorai.007G109600, Gorai.007G109900, Gorai.007G110100, Gorai.007G110200, Gorai.007G110300, Gorai.007G110500, Gorai.007G110900, Gorai.007G111200, Gorai.007G111600, Gorai.007G111800, Gorai.007G112500, Gorai.007G112700, Gorai.007G113900, Gorai.007G114200, Gorai.007G114800, Gorai.007G115700, Gorai.007G115800, Gorai.007G116100, Gorai.007G116700, Gorai.007G117300, Gorai.007G119100, Gorai.007G119900, Gorai.007G120500, Gorai.007G120600, Gorai.007G120800,
Gorai.007G122000, Gorai.007G122100, Gorai.007G125100, Gorai.007G125600, Gorai.007G126300, Gorai.007G126900, Gorai.007G127100, Gorai.007G127200, Gorai.007G127800, Gorai.007G128100, Gorai.007G129000, Gorai.007G129500, Gorai.007G129600, Gorai.007G130300, Gorai.007G130500, Gorai.007G130600, Gorai.007G131300, Gorai.007G131500, Gorai.007G131800, Gorai.007G131900, Gorai.007G132800, Gorai.007G133000, Gorai.007G133100, Gorai.007G133200, Gorai.007G133900,
Gorai.007G134200, Gorai.007G135400, Gorai.007G135500, Gorai.007G135600, Gorai.007G135700, Gorai.007G136700, Gorai.007G137400, Gorai.007G137500, Gorai.007G137700, Gorai.007G137800, Gorai.007G137900, Gorai.007G139000, Gorai.007G139200, Gorai.007G139300, Gorai.007G139500, Gorai.007G139700, Gorai.007G139800, Gorai.007G140700, Gorai.007G141000, Gorai.007G141500, Gorai.007G141800, Gorai.007G142500, Gorai.007G142800, Gorai.007G143200, Gorai.007G143500,
Gorai.007G143700, Gorai.007G144100, Gorai.007G144200, Gorai.007G144400, Gorai.007G144500, Gorai.007G145200, Gorai.007G146100, Gorai.007G146200, Gorai.007G146600, Gorai.007G146800, Gorai.007G148300, Gorai.007G148500, Gorai.007G148600, Gorai.007G148800, Gorai.007G149100, Gorai.007G149200, Gorai.007G149600, Gorai.007G149900, Gorai.007G150300, Gorai.007G150700, Gorai.007G151000, Gorai.007G152000, Gorai.007G152500, Gorai.007G152900, Gorai.007G153300,
Gorai.007G153600, Gorai.007G154300, Gorai.007G154800, Gorai.007G155100, Gorai.007G155300, Gorai.007G156000, Gorai.007G156400, Gorai.007G157100, Gorai.007G157300, Gorai.007G157400, Gorai.007G157700, Gorai.007G158900, Gorai.007G159300, Gorai.007G159600, Gorai.007G159900, Gorai.007G161500, Gorai.007G161900, Gorai.007G162000, Gorai.007G162200, Gorai.007G162300, Gorai.007G162900, Gorai.007G163500, Gorai.007G163900, Gorai.007G164200, Gorai.007G164300,
Gorai.007G164600, Gorai.007G165400, Gorai.007G166100, Gorai.007G166200, Gorai.007G166600, Gorai.007G167300, Gorai.007G167900, Gorai.007G168100, Gorai.007G169300, Gorai.007G169400, Gorai.007G170400, Gorai.007G170500, Gorai.007G170600, Gorai.007G171000, Gorai.007G171100, Gorai.007G171400, Gorai.007G171500, Gorai.007G171600, Gorai.007G172200, Gorai.007G172900, Gorai.007G173600, Gorai.007G174400, Gorai.007G176300, Gorai.007G176500, Gorai.007G179100,
Gorai.007G179800, Gorai.007G181000, Gorai.007G181700, Gorai.007G182600, Gorai.007G182800, Gorai.007G183000, Gorai.007G183400, Gorai.007G183500, Gorai.007G184000, Gorai.007G185700, Gorai.007G188000, Gorai.007G188200, Gorai.007G188500, Gorai.007G188800, Gorai.007G189500, Gorai.007G189600, Gorai.007G189700, Gorai.007G190000, Gorai.007G190500, Gorai.007G191100, Gorai.007G191300, Gorai.007G191700, Gorai.007G192200, Gorai.007G192400, Gorai.007G195100,
Gorai.007G195200, Gorai.007G195700, Gorai.007G195800, Gorai.007G196400, Gorai.007G196800, Gorai.007G196900, Gorai.007G197200, Gorai.007G198100, Gorai.007G198500, Gorai.007G198600, Gorai.007G198900, Gorai.007G200600, Gorai.007G200700, Gorai.007G202200, Gorai.007G202500, Gorai.007G203000, Gorai.007G204000, Gorai.007G204400, Gorai.007G205600, Gorai.007G205700, Gorai.007G205800, Gorai.007G206700, Gorai.007G206900, Gorai.007G207700, Gorai.007G207800,
Gorai.007G208300, Gorai.007G208600, Gorai.007G208900, Gorai.007G209000, Gorai.007G209100, Gorai.007G209800, Gorai.007G210400, Gorai.007G210600, Gorai.007G212100, Gorai.007G212500, Gorai.007G212900, Gorai.007G213300, Gorai.007G213600, Gorai.007G213800, Gorai.007G214100, Gorai.007G214400, Gorai.007G215000, Gorai.007G215500, Gorai.007G216300, Gorai.007G218100, Gorai.007G218200, Gorai.007G219100, Gorai.007G219200, Gorai.007G219600, Gorai.007G220400,
Gorai.007G220500, Gorai.007G220800, Gorai.007G220900, Gorai.007G221100, Gorai.007G221500, Gorai.007G221900, Gorai.007G222300, Gorai.007G223100, Gorai.007G223500, Gorai.007G223600, Gorai.007G225600, Gorai.007G225900, Gorai.007G226500, Gorai.007G226800, Gorai.007G226900, Gorai.007G227200, Gorai.007G227400, Gorai.007G228300, Gorai.007G229100, Gorai.007G229900, Gorai.007G230200, Gorai.007G230300, Gorai.007G230600, Gorai.007G230700, Gorai.007G231900,
Gorai.007G232400, Gorai.007G233400, Gorai.007G233800, Gorai.007G236300, Gorai.007G236600, Gorai.007G237200, Gorai.007G237600, Gorai.007G238500, Gorai.007G240000, Gorai.007G240500, Gorai.007G240600, Gorai.007G241300, Gorai.007G241500, Gorai.007G241900, Gorai.007G242000, Gorai.007G242100, Gorai.007G242400, Gorai.007G243300, Gorai.007G244000, Gorai.007G244100, Gorai.007G244200, Gorai.007G244400, Gorai.007G245700, Gorai.007G245800, Gorai.007G246500,
Gorai.007G246700, Gorai.007G248300, Gorai.007G248700, Gorai.007G250900, Gorai.007G251300, Gorai.007G251600, Gorai.007G252300, Gorai.007G252500, Gorai.007G253200, Gorai.007G254000, Gorai.007G254200, Gorai.007G254400, Gorai.007G255300, Gorai.007G256200, Gorai.007G256600, Gorai.007G256700, Gorai.007G258300, Gorai.007G258400, Gorai.007G259000, Gorai.007G259400, Gorai.007G259500, Gorai.007G259600, Gorai.007G259900, Gorai.007G260300, Gorai.007G260400,
Gorai.007G260500, Gorai.007G261000, Gorai.007G261100, Gorai.007G261500, Gorai.007G262000, Gorai.007G263000, Gorai.007G263100, Gorai.007G263800, Gorai.007G265700, Gorai.007G266600, Gorai.007G267600, Gorai.007G267700, Gorai.007G267900, Gorai.007G268700, Gorai.007G269800, Gorai.007G270100, Gorai.007G270700, Gorai.007G271600, Gorai.007G273100, Gorai.007G273500, Gorai.007G274000, Gorai.007G274600, Gorai.007G274700, Gorai.007G276000, Gorai.007G276300,
Gorai.007G276400, Gorai.007G276600, Gorai.007G277700, Gorai.007G278400, Gorai.007G278700, Gorai.007G279600, Gorai.007G279700, Gorai.007G280400, Gorai.007G282100, Gorai.007G282500, Gorai.007G282800, Gorai.007G283500, Gorai.007G284000, Gorai.007G284200, Gorai.007G284500, Gorai.007G285000, Gorai.007G285100, Gorai.007G285900, Gorai.007G286200, Gorai.007G287100, Gorai.007G287700, Gorai.007G287900, Gorai.007G289100, Gorai.007G290200, Gorai.007G290400,
Gorai.007G291200, Gorai.007G291700, Gorai.007G292300, Gorai.007G293600, Gorai.007G294800, Gorai.007G294900, Gorai.007G295700, Gorai.007G296700, Gorai.007G297300, Gorai.007G297600, Gorai.007G297700, Gorai.007G298900, Gorai.007G299400, Gorai.007G300100, Gorai.007G301100, Gorai.007G301300, Gorai.007G302100, Gorai.007G302200, Gorai.007G302400, Gorai.007G302600, Gorai.007G302900, Gorai.007G303000, Gorai.007G303200, Gorai.007G303600, Gorai.007G304000,
Gorai.007G304500, Gorai.007G304900, Gorai.007G305500, Gorai.007G305900, Gorai.007G306300, Gorai.007G306500, Gorai.007G306700, Gorai.007G308700, Gorai.007G309700, Gorai.007G310200, Gorai.007G311800, Gorai.007G311900, Gorai.007G312000, Gorai.007G312100, Gorai.007G313900, Gorai.007G316100, Gorai.007G316700, Gorai.007G317600, Gorai.007G318300, Gorai.007G318800, Gorai.007G319300, Gorai.007G319400, Gorai.007G322900, Gorai.007G323700, Gorai.007G325600,
Gorai.007G326000, Gorai.007G326100, Gorai.007G326200, Gorai.007G326300, Gorai.007G326400, Gorai.007G326600, Gorai.007G326700, Gorai.007G330900, Gorai.007G331200, Gorai.007G331300, Gorai.007G331600, Gorai.007G332300, Gorai.007G332500, Gorai.007G333600, Gorai.007G334200, Gorai.007G334500, Gorai.007G334600, Gorai.007G334800, Gorai.007G334900, Gorai.007G335000, Gorai.007G335100, Gorai.007G335200, Gorai.007G336200, Gorai.007G336400, Gorai.007G336600,
Gorai.007G336800, Gorai.007G336900, Gorai.007G337100, Gorai.007G337300, Gorai.007G337400, Gorai.007G338300, Gorai.007G339000, Gorai.007G339100, Gorai.007G339200, Gorai.007G339600, Gorai.007G340800, Gorai.007G340900, Gorai.007G341100, Gorai.007G341700, Gorai.007G342000, Gorai.007G342100, Gorai.007G342200, Gorai.007G342500, Gorai.007G343100, Gorai.007G344200, Gorai.007G344300, Gorai.007G345800, Gorai.007G346400, Gorai.007G346800, Gorai.007G347300,
Gorai.007G351600, Gorai.007G351900, Gorai.007G352600, Gorai.007G353800, Gorai.007G353900, Gorai.007G355300, Gorai.007G356000, Gorai.007G356800, Gorai.007G357500, Gorai.007G357700, Gorai.007G359500, Gorai.007G360200, Gorai.007G360500, Gorai.007G360600, Gorai.007G360900, Gorai.007G361000, Gorai.007G361100, Gorai.007G361200, Gorai.007G361300, Gorai.007G361400, Gorai.007G361700, Gorai.007G362400, Gorai.007G363100, Gorai.007G363300, Gorai.007G364800,
Gorai.007G365300, Gorai.007G366000, Gorai.007G366100, Gorai.007G366200, Gorai.007G366400, Gorai.007G366600, Gorai.007G366700, Gorai.007G367000, Gorai.007G367100, Gorai.007G367200, Gorai.007G367800, Gorai.007G368500, Gorai.007G369700, Gorai.007G370200, Gorai.007G370300, Gorai.007G370500, Gorai.007G371900, Gorai.007G372400, Gorai.007G373000, Gorai.007G373200, Gorai.007G373500, Gorai.007G373600, Gorai.007G373700, Gorai.007G373800, Gorai.007G374900,
Gorai.007G375600, Gorai.007G376200, Gorai.007G376400, Gorai.007G376600, Gorai.007G377500, Gorai.007G377700, Gorai.007G377800, Gorai.007G377900, Gorai.007G378200, Gorai.007G378700, Gorai.007G379100, Gorai.007G380100, Gorai.008G001500, Gorai.008G002100, Gorai.008G002200, Gorai.008G002400, Gorai.008G002800, Gorai.008G003000, Gorai.008G003200, Gorai.008G003900, Gorai.008G004000, Gorai.008G004100, Gorai.008G005200, Gorai.008G005900, Gorai.008G006600,
Gorai.008G006700, Gorai.008G007200, Gorai.008G007900, Gorai.008G008000, Gorai.008G008900, Gorai.008G009200, Gorai.008G009500, Gorai.008G009600, Gorai.008G009800, Gorai.008G009900, Gorai.008G011700, Gorai.008G013300, Gorai.008G013700, Gorai.008G013900, Gorai.008G014100, Gorai.008G015200, Gorai.008G016400, Gorai.008G016900, Gorai.008G018100, Gorai.008G019300, Gorai.008G019700, Gorai.008G020800, Gorai.008G020900, Gorai.008G021500, Gorai.008G022900,
Gorai.008G023000, Gorai.008G023200, Gorai.008G024100, Gorai.008G025100, Gorai.008G025500, Gorai.008G025900, Gorai.008G026000, Gorai.008G026100, Gorai.008G026200, Gorai.008G026300, Gorai.008G026700, Gorai.008G026900, Gorai.008G028300, Gorai.008G028600, Gorai.008G028800, Gorai.008G028900, Gorai.008G029600, Gorai.008G030800, Gorai.008G030900, Gorai.008G031200, Gorai.008G031500, Gorai.008G031900, Gorai.008G032000, Gorai.008G032300, Gorai.008G032600,
Gorai.008G032900, Gorai.008G033900, Gorai.008G034300, Gorai.008G034400, Gorai.008G034600, Gorai.008G034900, Gorai.008G035300, Gorai.008G035700, Gorai.008G036300, Gorai.008G036900, Gorai.008G037000, Gorai.008G037200, Gorai.008G037600, Gorai.008G038700, Gorai.008G038900, Gorai.008G039200, Gorai.008G039400, Gorai.008G039600, Gorai.008G039800, Gorai.008G040700, Gorai.008G040800, Gorai.008G041000, Gorai.008G041100, Gorai.008G041300, Gorai.008G041500,
Gorai.008G041600, Gorai.008G041700, Gorai.008G042000, Gorai.008G042700, Gorai.008G043000, Gorai.008G044300, Gorai.008G045500, Gorai.008G046000, Gorai.008G046700, Gorai.008G047400, Gorai.008G047500, Gorai.008G047800, Gorai.008G048300, Gorai.008G049400, Gorai.008G049500, Gorai.008G050600, Gorai.008G050700, Gorai.008G050900, Gorai.008G051100, Gorai.008G051300, Gorai.008G051400, Gorai.008G051900, Gorai.008G052000, Gorai.008G052100, Gorai.008G052300,
Gorai.008G052400, Gorai.008G052600, Gorai.008G052700, Gorai.008G053000, Gorai.008G053100, Gorai.008G054100, Gorai.008G054300, Gorai.008G054400, Gorai.008G054600, Gorai.008G055600, Gorai.008G055700, Gorai.008G056000, Gorai.008G056300, Gorai.008G057000, Gorai.008G057600, Gorai.008G058100, Gorai.008G059100, Gorai.008G059500, Gorai.008G059700, Gorai.008G060400, Gorai.008G060500, Gorai.008G062100, Gorai.008G062500, Gorai.008G063200, Gorai.008G063600,
Gorai.008G063800, Gorai.008G064100, Gorai.008G064300, Gorai.008G065300, Gorai.008G067100, Gorai.008G067200, Gorai.008G067300, Gorai.008G067800, Gorai.008G068100, Gorai.008G069300, Gorai.008G069900, Gorai.008G070600, Gorai.008G070800, Gorai.008G070900, Gorai.008G071000, Gorai.008G071100, Gorai.008G071200, Gorai.008G072200, Gorai.008G073300, Gorai.008G073700, Gorai.008G074000, Gorai.008G074200, Gorai.008G074600, Gorai.008G074700, Gorai.008G075400,
Gorai.008G075500, Gorai.008G076800, Gorai.008G077000, Gorai.008G077900, Gorai.008G078700, Gorai.008G078800, Gorai.008G080100, Gorai.008G080300, Gorai.008G080600, Gorai.008G081200, Gorai.008G081600, Gorai.008G082100, Gorai.008G082300, Gorai.008G082400, Gorai.008G082500, Gorai.008G083400, Gorai.008G084300, Gorai.008G084900, Gorai.008G085200, Gorai.008G087800, Gorai.008G088100, Gorai.008G088500, Gorai.008G090000, Gorai.008G092000, Gorai.008G092500,
Gorai.008G092900, Gorai.008G093100, Gorai.008G093800, Gorai.008G094600, Gorai.008G095000, Gorai.008G096200, Gorai.008G096600, Gorai.008G096900, Gorai.008G097000, Gorai.008G099200, Gorai.008G099600, Gorai.008G100800, Gorai.008G101100, Gorai.008G101200, Gorai.008G101600, Gorai.008G101800, Gorai.008G102800, Gorai.008G103400, Gorai.008G103500, Gorai.008G104900, Gorai.008G105000, Gorai.008G105100, Gorai.008G106100, Gorai.008G106600, Gorai.008G106900,
Gorai.008G107100, Gorai.008G107200, Gorai.008G107300, Gorai.008G107600, Gorai.008G107900, Gorai.008G108200, Gorai.008G108300, Gorai.008G108900, Gorai.008G109000, Gorai.008G109200, Gorai.008G109600, Gorai.008G109700, Gorai.008G111400, Gorai.008G111700, Gorai.008G111800, Gorai.008G112100, Gorai.008G112200, Gorai.008G112400, Gorai.008G112800, Gorai.008G113200, Gorai.008G114100, Gorai.008G114400, Gorai.008G114600, Gorai.008G114800, Gorai.008G116000,
Gorai.008G116300, Gorai.008G116500, Gorai.008G116800, Gorai.008G116900, Gorai.008G117700, Gorai.008G118600, Gorai.008G120700, Gorai.008G121100, Gorai.008G121500, Gorai.008G121700, Gorai.008G122100, Gorai.008G122900, Gorai.008G123000, Gorai.008G124300, Gorai.008G124500, Gorai.008G124600, Gorai.008G125300, Gorai.008G126300, Gorai.008G126800, Gorai.008G127300, Gorai.008G128000, Gorai.008G128600, Gorai.008G128800, Gorai.008G129200, Gorai.008G129500,
Gorai.008G129800, Gorai.008G131000, Gorai.008G131100, Gorai.008G131200, Gorai.008G131300, Gorai.008G131500, Gorai.008G132000, Gorai.008G132100, Gorai.008G132300, Gorai.008G132400, Gorai.008G133100, Gorai.008G134200, Gorai.008G134300, Gorai.008G135500, Gorai.008G135700, Gorai.008G138100, Gorai.008G138600, Gorai.008G138700, Gorai.008G139300, Gorai.008G139500, Gorai.008G140100, Gorai.008G140700, Gorai.008G141200, Gorai.008G141400, Gorai.008G141800,
Gorai.008G142000, Gorai.008G142300, Gorai.008G142400, Gorai.008G142500, Gorai.008G142800, Gorai.008G143000, Gorai.008G143900, Gorai.008G144300, Gorai.008G145100, Gorai.008G145300, Gorai.008G147800, Gorai.008G147900, Gorai.008G148100, Gorai.008G148700, Gorai.008G148800, Gorai.008G148900, Gorai.008G149300, Gorai.008G149400, Gorai.008G150000, Gorai.008G150200, Gorai.008G150400, Gorai.008G151100, Gorai.008G151200, Gorai.008G151900, Gorai.008G153300,
Gorai.008G154600, Gorai.008G155100, Gorai.008G155400, Gorai.008G155500, Gorai.008G155800, Gorai.008G156100, Gorai.008G157400, Gorai.008G159500, Gorai.008G160400, Gorai.008G160800, Gorai.008G160900, Gorai.008G161200, Gorai.008G162200, Gorai.008G162600, Gorai.008G162800, Gorai.008G163000, Gorai.008G163700, Gorai.008G164600, Gorai.008G164700, Gorai.008G164800, Gorai.008G165100, Gorai.008G165600, Gorai.008G165900, Gorai.008G166300, Gorai.008G166400,
Gorai.008G166700, Gorai.008G167100, Gorai.008G167200, Gorai.008G167300, Gorai.008G167400, Gorai.008G168300, Gorai.008G168400, Gorai.008G169800, Gorai.008G170200, Gorai.008G170600, Gorai.008G171100, Gorai.008G171400, Gorai.008G171500, Gorai.008G171900, Gorai.008G172800, Gorai.008G173100, Gorai.008G175000, Gorai.008G175100, Gorai.008G175300, Gorai.008G175400, Gorai.008G175700, Gorai.008G177100, Gorai.008G177200, Gorai.008G177800, Gorai.008G178000,
Gorai.008G178500, Gorai.008G179900, Gorai.008G180900, Gorai.008G181000, Gorai.008G181900, Gorai.008G182000, Gorai.008G183400, Gorai.008G184000, Gorai.008G185100, Gorai.008G185500, Gorai.008G185900, Gorai.008G186600, Gorai.008G186700, Gorai.008G187400, Gorai.008G187700, Gorai.008G188300, Gorai.008G188400, Gorai.008G188500, Gorai.008G188700, Gorai.008G189000, Gorai.008G189200, Gorai.008G189400, Gorai.008G189800, Gorai.008G190200, Gorai.008G190300,
Gorai.008G190400, Gorai.008G190900, Gorai.008G191200, Gorai.008G191400, Gorai.008G191500, Gorai.008G192000, Gorai.008G192900, Gorai.008G193400, Gorai.008G193500, Gorai.008G193600, Gorai.008G194500, Gorai.008G195600, Gorai.008G196200, Gorai.008G197800, Gorai.008G198600, Gorai.008G200200, Gorai.008G200900, Gorai.008G201200, Gorai.008G201800, Gorai.008G202200, Gorai.008G203400, Gorai.008G203500, Gorai.008G203900, Gorai.008G204000, Gorai.008G204500,
Gorai.008G204700, Gorai.008G205000, Gorai.008G205600, Gorai.008G207600, Gorai.008G207900, Gorai.008G208100, Gorai.008G208800, Gorai.008G208900, Gorai.008G209000, Gorai.008G209900, Gorai.008G210100, Gorai.008G210400, Gorai.008G210500, Gorai.008G211300, Gorai.008G211500, Gorai.008G212000, Gorai.008G212700, Gorai.008G213900, Gorai.008G214800, Gorai.008G215400, Gorai.008G216300, Gorai.008G216500, Gorai.008G216600, Gorai.008G216700, Gorai.008G217900,
Gorai.008G218100, Gorai.008G218900, Gorai.008G219400, Gorai.008G220500, Gorai.008G220600, Gorai.008G220800, Gorai.008G221300, Gorai.008G222000, Gorai.008G222200, Gorai.008G222300, Gorai.008G222800, Gorai.008G223800, Gorai.008G223900, Gorai.008G224200, Gorai.008G224300, Gorai.008G224500, Gorai.008G224700, Gorai.008G225000, Gorai.008G225600, Gorai.008G225800, Gorai.008G225900, Gorai.008G226100, Gorai.008G226200, Gorai.008G226500, Gorai.008G226800,
Gorai.008G226900, Gorai.008G227100, Gorai.008G227400, Gorai.008G228200, Gorai.008G228300, Gorai.008G229500, Gorai.008G229600, Gorai.008G229900, Gorai.008G230500, Gorai.008G230700, Gorai.008G231400, Gorai.008G231500, Gorai.008G232300, Gorai.008G232800, Gorai.008G233100, Gorai.008G233200, Gorai.008G234100, Gorai.008G234700, Gorai.008G235300, Gorai.008G235400, Gorai.008G235800, Gorai.008G236200, Gorai.008G236400, Gorai.008G236500, Gorai.008G237100,
Gorai.008G237300, Gorai.008G238200, Gorai.008G238300, Gorai.008G238400, Gorai.008G240000, Gorai.008G241000, Gorai.008G241100, Gorai.008G242700, Gorai.008G243300, Gorai.008G243900, Gorai.008G244100, Gorai.008G245700, Gorai.008G246900, Gorai.008G247100, Gorai.008G247400, Gorai.008G247600, Gorai.008G247800, Gorai.008G248300, Gorai.008G248900, Gorai.008G249100, Gorai.008G249300, Gorai.008G250500, Gorai.008G250800, Gorai.008G251700, Gorai.008G252300,
Gorai.008G252800, Gorai.008G253800, Gorai.008G254000, Gorai.008G255700, Gorai.008G256000, Gorai.008G257300, Gorai.008G258000, Gorai.008G259100, Gorai.008G259900, Gorai.008G260100, Gorai.008G260200, Gorai.008G260700, Gorai.008G261100, Gorai.008G261200, Gorai.008G261700, Gorai.008G261900, Gorai.008G262200, Gorai.008G262300, Gorai.008G262600, Gorai.008G262700, Gorai.008G263000, Gorai.008G263200, Gorai.008G264100, Gorai.008G264500, Gorai.008G265100
